EMBL GEMs Streptomyces yeochonensis CN732: Sulfur metabolism
Organism: Streptomyces yeochonensis CN732
4 reactions and 3 genes.
The model file names no subsystems; reactions are grouped by the subsystem or pathway that their identifiers have in BiGG, VMH, KEGG or MetaCyc, so a group may be only a fragment of its pathway.

1. FMNH2 dependent monooxygenase (FDMOtau)
   Reduced FMN + O2 + Taurine -> Aminoacetaldehyde + FMN + H+ + H2O + Sulfite  (cytosol)
   Genes: WP_037914932.1

2. Sulfite reductase (NADPH2) (SULRi), EC 1.8.1.2
   5 H+ + 3 NADPH + Sulfite -> 3 H2O + Hydrogen sulfide + 3 NADP+  (cytosol)

3. MSHAMID
   H2O + Bimane conjugated mycothiol (mtb) -> 1D-myo-inositol 2-deoxy-D-glucopyranoside + Acetyl-cystine-bimane  (cytosol)
   Genes: WP_037912734.1

4. Mycothiol synthase (MSHS)
   Acetyl-CoA + Cys-1D-myo-inositol 2-deoxy-D-glucopyranoside -> CoA + Mycothiol (reduced)  (cytosol)
   Genes: WP_037911904.1

Genes: WP_037914932.1, WP_037912734.1, WP_037911904.1